# Thecc1EG015902 targets

Organism: Theobroma cacao
Source: PlantRegMap
Method: promoter scan with the factor's binding motif, no further support

Genes with the motif in their promoter (1580):
Thecc1EG038736 Thecc1EG027014 Thecc1EG006078 Thecc1EG038414 Thecc1EG034819 Thecc1EG032126 Thecc1EG011364 Thecc1EG037118 Thecc1EG005914 Thecc1EG028044 Thecc1EG030793 Thecc1EG015687 Thecc1EG043265 Thecc1EG029901 Thecc1EG035524 Thecc1EG039500 Thecc1EG000023 Thecc1EG002856 Thecc1EG011585 Thecc1EG036468 Thecc1EG015956 Thecc1EG024932 Thecc1EG012889 Thecc1EG038435 Thecc1EG011363
Thecc1EG006232 Thecc1EG036837 Thecc1EG017497 Thecc1EG042768 Thecc1EG039758 Thecc1EG036828 Thecc1EG018571 Thecc1EG018940 Thecc1EG038305 Thecc1EG006302 Thecc1EG000041 Thecc1EG004563 Thecc1EG025833 Thecc1EG031722 Thecc1EG019322 Thecc1EG045023 Thecc1EG022360 Thecc1EG000147 Thecc1EG003972 Thecc1EG007752 Thecc1EG001287 Thecc1EG020973 Thecc1EG037688 Thecc1EG020064 Thecc1EG036934
Thecc1EG000907 Thecc1EG031344 Thecc1EG006529 Thecc1EG021010 Thecc1EG029343 Thecc1EG020175 Thecc1EG006548 Thecc1EG011511 Thecc1EG024317 Thecc1EG035031 Thecc1EG032044 Thecc1EG006133 Thecc1EG016710 Thecc1EG026459 Thecc1EG032232 Thecc1EG022076 Thecc1EG037317 Thecc1EG010263 Thecc1EG030653 Thecc1EG036575 Thecc1EG010105 Thecc1EG014996 Thecc1EG021521 Thecc1EG011707 Thecc1EG030969
Thecc1EG033464 Thecc1EG031350 Thecc1EG004357 Thecc1EG014595 Thecc1EG042462 Thecc1EG004541 Thecc1EG034454 Thecc1EG022303 Thecc1EG042207 Thecc1EG033915 Thecc1EG010409 Thecc1EG037882 Thecc1EG033879 Thecc1EG042327 Thecc1EG030010 Thecc1EG014670 Thecc1EG040200 Thecc1EG016011 Thecc1EG017052 Thecc1EG044503 Thecc1EG004494 Thecc1EG042535 Thecc1EG024253 Thecc1EG043707 Thecc1EG007442
Thecc1EG032780 Thecc1EG005949 Thecc1EG014962 Thecc1EG028611 Thecc1EG006940 Thecc1EG046797 Thecc1EG005904 Thecc1EG018188 Thecc1EG025390 Thecc1EG016741 Thecc1EG041535 Thecc1EG031178 Thecc1EG014601 Thecc1EG015122 Thecc1EG011586 Thecc1EG011222 Thecc1EG029496 Thecc1EG037943 Thecc1EG016689 Thecc1EG037828 Thecc1EG034733 Thecc1EG026420 Thecc1EG006549 Thecc1EG034005 Thecc1EG046373
Thecc1EG029815 Thecc1EG008343 Thecc1EG007350 Thecc1EG041644 Thecc1EG046738 Thecc1EG000826 Thecc1EG018488 Thecc1EG000025 Thecc1EG006390 Thecc1EG006236 Thecc1EG005800 Thecc1EG024536 Thecc1EG005772 Thecc1EG025994 Thecc1EG044644 Thecc1EG036070 Thecc1EG035313 Thecc1EG005460 Thecc1EG000677 Thecc1EG020770 Thecc1EG045560 Thecc1EG000064 Thecc1EG034357 Thecc1EG004169 Thecc1EG017112
Thecc1EG002110 Thecc1EG043454 Thecc1EG033830 Thecc1EG013933 Thecc1EG008721 Thecc1EG037207 Thecc1EG025250 Thecc1EG014735 Thecc1EG022376 Thecc1EG011705 Thecc1EG013880 Thecc1EG025886 Thecc1EG029532 Thecc1EG006137 Thecc1EG032165 Thecc1EG037712 Thecc1EG030381 Thecc1EG030521 Thecc1EG032454 Thecc1EG016864 Thecc1EG028025 Thecc1EG016073 Thecc1EG004308 Thecc1EG020024 Thecc1EG042994
Thecc1EG005349 Thecc1EG034590 Thecc1EG020568 Thecc1EG041853 Thecc1EG020691 Thecc1EG010772 Thecc1EG028751 Thecc1EG004978 Thecc1EG025995 Thecc1EG016208 Thecc1EG036040 Thecc1EG015610 Thecc1EG037369 Thecc1EG027560 Thecc1EG037802 Thecc1EG034061 Thecc1EG007050 Thecc1EG001119 Thecc1EG041685 Thecc1EG016517 Thecc1EG016445 Thecc1EG005409 Thecc1EG041573 Thecc1EG032512 Thecc1EG034722
Thecc1EG041223 Thecc1EG004671 Thecc1EG026672 Thecc1EG007245 Thecc1EG007486 Thecc1EG016319 Thecc1EG018680 Thecc1EG029816 Thecc1EG024991 Thecc1EG042331 Thecc1EG014526 Thecc1EG006435 Thecc1EG019327 Thecc1EG045260 Thecc1EG008260 Thecc1EG046230 Thecc1EG024343 Thecc1EG026469 Thecc1EG005245 Thecc1EG027924 Thecc1EG041346 Thecc1EG001237 Thecc1EG037863 Thecc1EG010891 Thecc1EG002073
Thecc1EG024985 Thecc1EG024084 Thecc1EG006805 Thecc1EG038227 Thecc1EG034038 Thecc1EG042177 Thecc1EG015351 Thecc1EG016458 Thecc1EG016225 Thecc1EG030738 Thecc1EG037621 Thecc1EG015810 Thecc1EG042782 Thecc1EG046405 Thecc1EG034008 Thecc1EG002904 Thecc1EG026568 Thecc1EG034429 Thecc1EG010257 Thecc1EG021022 Thecc1EG020406 Thecc1EG007593 Thecc1EG021423 Thecc1EG039501 Thecc1EG035014
Thecc1EG007290 Thecc1EG034142 Thecc1EG020099 Thecc1EG000070 Thecc1EG042446 Thecc1EG006832 Thecc1EG040656 Thecc1EG034721 Thecc1EG030814 Thecc1EG039510 Thecc1EG001349 Thecc1EG044392 Thecc1EG014715 Thecc1EG011155 Thecc1EG007369 Thecc1EG037345 Thecc1EG013967 Thecc1EG004495 Thecc1EG029391 Thecc1EG042203 Thecc1EG012310 Thecc1EG002504 Thecc1EG011570 Thecc1EG026214 Thecc1EG028339
Thecc1EG009681 Thecc1EG035027 Thecc1EG022290 Thecc1EG033973 Thecc1EG046676 Thecc1EG041220 Thecc1EG016559 Thecc1EG000794 Thecc1EG033996 Thecc1EG011280 Thecc1EG021050 Thecc1EG024835 Thecc1EG015386 Thecc1EG022902 Thecc1EG011481 Thecc1EG004396 Thecc1EG035320 Thecc1EG000984 Thecc1EG030630 Thecc1EG019109 Thecc1EG002718 Thecc1EG034066 Thecc1EG045288 Thecc1EG000462 Thecc1EG046381
Thecc1EG042053 Thecc1EG042750 Thecc1EG041388 Thecc1EG006538 Thecc1EG005992 Thecc1EG004926 Thecc1EG008817 Thecc1EG038119 Thecc1EG019345 Thecc1EG013966 Thecc1EG030739 Thecc1EG037237 Thecc1EG037471 Thecc1EG020659 Thecc1EG038251 Thecc1EG042664 Thecc1EG035068 Thecc1EG019699 Thecc1EG001865 Thecc1EG015015 Thecc1EG003927 Thecc1EG041042 Thecc1EG037876 Thecc1EG008138 Thecc1EG014156
Thecc1EG043377 Thecc1EG029668 Thecc1EG036366 Thecc1EG002413 Thecc1EG037326 Thecc1EG000808 Thecc1EG022507 Thecc1EG030191 Thecc1EG034481 Thecc1EG041679 Thecc1EG020439 Thecc1EG037495 Thecc1EG030805 Thecc1EG000084 Thecc1EG045369 Thecc1EG000172 Thecc1EG020354 Thecc1EG034771 Thecc1EG032188 Thecc1EG015309 Thecc1EG026786 Thecc1EG006020 Thecc1EG008432 Thecc1EG003954 Thecc1EG032301
Thecc1EG027450 Thecc1EG036932 Thecc1EG033419 Thecc1EG043076 Thecc1EG020410 Thecc1EG034020 Thecc1EG003999 Thecc1EG004505 Thecc1EG006421 Thecc1EG023093 Thecc1EG019492 Thecc1EG034340 Thecc1EG032502 Thecc1EG011288 Thecc1EG030334 Thecc1EG015717 Thecc1EG039974 Thecc1EG005637 Thecc1EG025079 Thecc1EG037390 Thecc1EG044700 Thecc1EG042383 Thecc1EG037051 Thecc1EG037392 Thecc1EG030913
Thecc1EG004718 Thecc1EG028032 Thecc1EG015446 Thecc1EG022924 Thecc1EG046686 Thecc1EG009497 Thecc1EG006679 Thecc1EG026904 Thecc1EG007075 Thecc1EG030290 Thecc1EG000785 Thecc1EG006430 Thecc1EG020740 Thecc1EG038920 Thecc1EG033993 Thecc1EG035363 Thecc1EG016856 Thecc1EG002360 Thecc1EG031766 Thecc1EG010501 Thecc1EG006005 Thecc1EG030250 Thecc1EG032104 Thecc1EG030057 Thecc1EG031202
Thecc1EG045592 Thecc1EG000869 Thecc1EG004643 Thecc1EG024415 Thecc1EG017861 Thecc1EG003916 Thecc1EG028321 Thecc1EG034205 Thecc1EG026669 Thecc1EG005302 Thecc1EG004676 Thecc1EG022157 Thecc1EG035033 Thecc1EG000924 Thecc1EG036969 Thecc1EG015165 Thecc1EG025031 Thecc1EG016954 Thecc1EG017687 Thecc1EG037636 Thecc1EG001033 Thecc1EG030936 Thecc1EG042071 Thecc1EG033974 Thecc1EG016633
Thecc1EG013524 Thecc1EG010585 Thecc1EG046795 Thecc1EG032999 Thecc1EG006414 Thecc1EG034052 Thecc1EG025082 Thecc1EG008724 Thecc1EG006847 Thecc1EG041944 Thecc1EG039207 Thecc1EG004771 Thecc1EG019767 Thecc1EG022074 Thecc1EG035808 Thecc1EG039929 Thecc1EG007020 Thecc1EG034059 Thecc1EG005786 Thecc1EG034305 Thecc1EG034636 Thecc1EG011741 Thecc1EG037018 Thecc1EG021135 Thecc1EG020637
Thecc1EG004492 Thecc1EG043005 Thecc1EG022361 Thecc1EG038015 Thecc1EG033787 Thecc1EG031888 Thecc1EG007679 Thecc1EG037730 Thecc1EG013691 Thecc1EG030682 Thecc1EG001539 Thecc1EG011840 Thecc1EG044376 Thecc1EG015515 Thecc1EG021776 Thecc1EG034050 Thecc1EG022926 Thecc1EG008377 Thecc1EG001722 Thecc1EG019127 Thecc1EG032576 Thecc1EG014902 Thecc1EG007616 Thecc1EG029312 Thecc1EG042399
Thecc1EG042330 Thecc1EG021762 Thecc1EG030006 Thecc1EG015009 Thecc1EG045617 Thecc1EG043446 Thecc1EG026988 Thecc1EG000071 Thecc1EG042171 Thecc1EG037327 Thecc1EG032469 Thecc1EG019150 Thecc1EG011453 Thecc1EG012562 Thecc1EG020837 Thecc1EG002815 Thecc1EG022095 Thecc1EG006657 Thecc1EG042775 Thecc1EG029780 Thecc1EG042388 Thecc1EG022568 Thecc1EG011210 Thecc1EG021455 Thecc1EG021549
Thecc1EG022320 Thecc1EG002142 Thecc1EG037816 Thecc1EG026998 Thecc1EG016498 Thecc1EG024053 Thecc1EG033188 Thecc1EG042259 Thecc1EG002451 Thecc1EG026393 Thecc1EG042241 Thecc1EG042467 Thecc1EG004385 Thecc1EG031698 Thecc1EG041274 Thecc1EG018723 Thecc1EG019454 Thecc1EG024901 Thecc1EG001350 Thecc1EG030761 Thecc1EG016270 Thecc1EG034021 Thecc1EG003635 Thecc1EG029219 Thecc1EG007241
Thecc1EG015349 Thecc1EG037985 Thecc1EG021376 Thecc1EG001020 Thecc1EG031682 Thecc1EG025845 Thecc1EG034470 Thecc1EG035467 Thecc1EG015384 Thecc1EG016030 Thecc1EG041219 Thecc1EG007921 Thecc1EG037786 Thecc1EG029688 Thecc1EG011714 Thecc1EG041254 Thecc1EG010134 Thecc1EG005571 Thecc1EG002410 Thecc1EG029804 Thecc1EG041751 Thecc1EG041400 Thecc1EG041762 Thecc1EG022253 Thecc1EG029556
Thecc1EG034589 Thecc1EG010809 Thecc1EG031604 Thecc1EG043206 Thecc1EG040726 Thecc1EG006930 Thecc1EG019664 Thecc1EG007906 Thecc1EG041881 Thecc1EG012994 Thecc1EG028444 Thecc1EG037114 Thecc1EG012293 Thecc1EG015946 Thecc1EG000114 Thecc1EG016102 Thecc1EG006701 Thecc1EG045068 Thecc1EG019444 Thecc1EG021978 Thecc1EG005827 Thecc1EG026552 Thecc1EG000917 Thecc1EG036313 Thecc1EG021337
Thecc1EG039524 Thecc1EG031853 Thecc1EG002762 Thecc1EG012266 Thecc1EG041855 Thecc1EG006652 Thecc1EG037893 Thecc1EG033455 Thecc1EG046716 Thecc1EG007747 Thecc1EG019255 Thecc1EG024632 Thecc1EG042285 Thecc1EG019219 Thecc1EG038930 Thecc1EG002435 Thecc1EG016325 Thecc1EG021016 Thecc1EG007154 Thecc1EG011665 Thecc1EG005873 Thecc1EG021729 Thecc1EG025785 Thecc1EG020243 Thecc1EG005773
Thecc1EG004452 Thecc1EG010509 Thecc1EG024758 Thecc1EG042925 Thecc1EG030017 Thecc1EG030391 Thecc1EG043130 Thecc1EG005639 Thecc1EG047057 Thecc1EG005868 Thecc1EG019919 Thecc1EG038994 Thecc1EG037944 Thecc1EG014213 Thecc1EG041894 Thecc1EG030867 Thecc1EG014800 Thecc1EG037120 Thecc1EG022118 Thecc1EG026771 Thecc1EG029241 Thecc1EG024858 Thecc1EG008162 Thecc1EG030818 Thecc1EG006787
Thecc1EG004990 Thecc1EG045018 Thecc1EG029557 Thecc1EG006206 Thecc1EG006888 Thecc1EG021693 Thecc1EG015373 Thecc1EG035854 Thecc1EG036285 Thecc1EG030078 Thecc1EG020924 Thecc1EG042104 Thecc1EG026128 Thecc1EG038396 Thecc1EG043522 Thecc1EG016514 Thecc1EG014977 Thecc1EG012960 Thecc1EG036847 Thecc1EG018116 Thecc1EG019866 Thecc1EG032177 Thecc1EG031573 Thecc1EG045326 Thecc1EG005238
Thecc1EG014732 Thecc1EG029309 Thecc1EG040866 Thecc1EG034262 Thecc1EG002737 Thecc1EG026821 Thecc1EG012425 Thecc1EG001713 Thecc1EG037650 Thecc1EG041995 Thecc1EG012163 Thecc1EG031483 Thecc1EG016236 Thecc1EG034495 Thecc1EG015994 Thecc1EG036038 Thecc1EG034095 Thecc1EG021639 Thecc1EG027102 Thecc1EG020368 Thecc1EG017041 Thecc1EG034057 Thecc1EG037353 Thecc1EG003626 Thecc1EG004753
Thecc1EG015031 Thecc1EG029035 Thecc1EG043126 Thecc1EG041474 Thecc1EG041697 Thecc1EG017170 Thecc1EG022359 Thecc1EG046958 Thecc1EG024783 Thecc1EG042068 Thecc1EG025688 Thecc1EG019881 Thecc1EG034694 Thecc1EG021497 Thecc1EG023903 Thecc1EG034453 Thecc1EG025449 Thecc1EG011514 Thecc1EG002477 Thecc1EG030289 Thecc1EG022305 Thecc1EG006861 Thecc1EG022421 Thecc1EG007071 Thecc1EG042344
Thecc1EG022089 Thecc1EG017251 Thecc1EG014009 Thecc1EG038835 Thecc1EG020534 Thecc1EG041781 Thecc1EG017152 Thecc1EG005832 Thecc1EG010087 Thecc1EG001229 Thecc1EG027518 Thecc1EG001694 Thecc1EG029646 Thecc1EG030338 Thecc1EG015445 Thecc1EG034258 Thecc1EG033030 Thecc1EG018916 Thecc1EG042181 Thecc1EG025037 Thecc1EG031092 Thecc1EG009683 Thecc1EG024563 Thecc1EG028981 Thecc1EG003029
Thecc1EG006397 Thecc1EG044148 Thecc1EG001676 Thecc1EG014102 Thecc1EG012124 Thecc1EG037536 Thecc1EG026553 Thecc1EG034862 Thecc1EG028711 Thecc1EG005913 Thecc1EG015369 Thecc1EG035623 Thecc1EG020584 Thecc1EG034307 Thecc1EG034360 Thecc1EG020273 Thecc1EG016483 Thecc1EG019999 Thecc1EG010980 Thecc1EG042459 Thecc1EG005890 Thecc1EG006136 Thecc1EG006835 Thecc1EG015705 Thecc1EG015860
Thecc1EG029501 Thecc1EG005246 Thecc1EG029209 Thecc1EG008926 Thecc1EG017765 Thecc1EG000061 Thecc1EG021375 Thecc1EG031140 Thecc1EG026977 Thecc1EG022515 Thecc1EG017269 Thecc1EG031716 Thecc1EG014767 Thecc1EG000231 Thecc1EG029286 Thecc1EG015251 Thecc1EG018113 Thecc1EG021296 Thecc1EG001238 Thecc1EG032163 Thecc1EG034194 Thecc1EG006387 Thecc1EG015712 Thecc1EG000875 Thecc1EG040951
Thecc1EG020223 Thecc1EG026881 Thecc1EG029641 Thecc1EG025221 Thecc1EG021109 Thecc1EG041490 Thecc1EG043281 Thecc1EG004309 Thecc1EG030719 Thecc1EG047017 Thecc1EG037768 Thecc1EG017367 Thecc1EG001810 Thecc1EG036972 Thecc1EG029047 Thecc1EG030341 Thecc1EG030477 Thecc1EG038110 Thecc1EG004820 Thecc1EG046023 Thecc1EG046338 Thecc1EG036667 Thecc1EG015267 Thecc1EG041286 Thecc1EG024196
Thecc1EG010551 Thecc1EG037259 Thecc1EG036832 Thecc1EG004827 Thecc1EG001044 Thecc1EG012008 Thecc1EG006416 Thecc1EG018487 Thecc1EG042329 Thecc1EG015896 Thecc1EG000377 Thecc1EG017685 Thecc1EG008865 Thecc1EG006791 Thecc1EG045319 Thecc1EG020225 Thecc1EG025848 Thecc1EG011923 Thecc1EG011966 Thecc1EG021516 Thecc1EG031734 Thecc1EG014635 Thecc1EG033990 Thecc1EG029155 Thecc1EG045934
Thecc1EG010516 Thecc1EG021627 Thecc1EG008736 Thecc1EG021241 Thecc1EG045611 Thecc1EG029645 Thecc1EG038448 Thecc1EG014766 Thecc1EG011522 Thecc1EG030266 Thecc1EG039309 Thecc1EG046274 Thecc1EG007589 Thecc1EG031319 Thecc1EG006537 Thecc1EG036902 Thecc1EG034445 Thecc1EG015987 Thecc1EG038478 Thecc1EG042946 Thecc1EG000632 Thecc1EG045610 Thecc1EG045637 Thecc1EG006995 Thecc1EG026770
Thecc1EG025210 Thecc1EG037409 Thecc1EG009743 Thecc1EG015353 Thecc1EG038062 Thecc1EG021525 Thecc1EG000988 Thecc1EG029545 Thecc1EG025442 Thecc1EG026343 Thecc1EG042004 Thecc1EG004355 Thecc1EG016450 Thecc1EG042443 Thecc1EG005269 Thecc1EG004295 Thecc1EG035160 Thecc1EG028860 Thecc1EG035383 Thecc1EG005560 Thecc1EG019421 Thecc1EG000133 Thecc1EG005686 Thecc1EG019694 Thecc1EG029739
Thecc1EG030092 Thecc1EG001184 Thecc1EG037955 Thecc1EG024925 Thecc1EG002688 Thecc1EG015135 Thecc1EG016326 Thecc1EG016085 Thecc1EG030086 Thecc1EG003892 Thecc1EG007217 Thecc1EG027247 Thecc1EG001897 Thecc1EG007218 Thecc1EG007639 Thecc1EG029515 Thecc1EG017111 Thecc1EG041126 Thecc1EG022546 Thecc1EG032677 Thecc1EG002434 Thecc1EG041457 Thecc1EG029260 Thecc1EG003342 Thecc1EG016497
Thecc1EG034484 Thecc1EG000612 Thecc1EG038463 Thecc1EG041471 Thecc1EG017037 Thecc1EG006600 Thecc1EG029320 Thecc1EG017245 Thecc1EG012167 Thecc1EG006615 Thecc1EG019208 Thecc1EG028322 Thecc1EG039332 Thecc1EG026490 Thecc1EG015964 Thecc1EG014799 Thecc1EG005702 Thecc1EG005270 Thecc1EG019218 Thecc1EG030855 Thecc1EG000443 Thecc1EG034284 Thecc1EG030158 Thecc1EG026632 Thecc1EG020722
Thecc1EG030709 Thecc1EG016647 Thecc1EG022280 Thecc1EG046761 Thecc1EG030549 Thecc1EG011913 Thecc1EG019783 Thecc1EG002829 Thecc1EG010932 Thecc1EG039966 Thecc1EG008216 Thecc1EG027541 Thecc1EG005433 Thecc1EG001742 Thecc1EG021944 Thecc1EG034700 Thecc1EG007760 Thecc1EG000573 Thecc1EG005726 Thecc1EG006033 Thecc1EG007138 Thecc1EG000342 Thecc1EG005825 Thecc1EG041138 Thecc1EG040745
Thecc1EG030767 Thecc1EG016585 Thecc1EG001022 Thecc1EG025561 Thecc1EG035096 Thecc1EG025476 Thecc1EG005192 Thecc1EG034524 Thecc1EG002875 Thecc1EG025492 Thecc1EG029414 Thecc1EG030009 Thecc1EG020665 Thecc1EG027152 Thecc1EG034267 Thecc1EG045247 Thecc1EG037096 Thecc1EG037362 Thecc1EG005445 Thecc1EG008084 Thecc1EG000679 Thecc1EG041412 Thecc1EG044377 Thecc1EG036754 Thecc1EG007617
Thecc1EG021929 Thecc1EG000693 Thecc1EG036816 Thecc1EG008595 Thecc1EG034829 Thecc1EG026186 Thecc1EG013723 Thecc1EG007421 Thecc1EG007563 Thecc1EG000289 Thecc1EG026677 Thecc1EG034448 Thecc1EG002874 Thecc1EG013016 Thecc1EG030518 Thecc1EG038026 Thecc1EG009678 Thecc1EG022601 Thecc1EG004783 Thecc1EG000503 Thecc1EG037198 Thecc1EG021922 Thecc1EG022635 Thecc1EG042224 Thecc1EG029373
Thecc1EG006953 Thecc1EG000934 Thecc1EG028884 Thecc1EG000038 Thecc1EG036897 Thecc1EG045324 Thecc1EG016023 Thecc1EG041603 Thecc1EG017344 Thecc1EG015823 Thecc1EG005028 Thecc1EG015989 Thecc1EG000857 Thecc1EG007754 Thecc1EG006250 Thecc1EG027000 Thecc1EG014259 Thecc1EG005893 Thecc1EG024810 Thecc1EG020281 Thecc1EG010552 Thecc1EG031996 Thecc1EG043127 Thecc1EG044164 Thecc1EG036433
Thecc1EG037048 Thecc1EG008184 Thecc1EG030011 Thecc1EG034028 Thecc1EG042251 Thecc1EG000862 Thecc1EG041062 Thecc1EG045358 Thecc1EG043688 Thecc1EG030600 Thecc1EG027726 Thecc1EG022394 Thecc1EG012207 Thecc1EG009707 Thecc1EG015743 Thecc1EG046872 Thecc1EG015127 Thecc1EG026009 Thecc1EG034044 Thecc1EG017384 Thecc1EG034310 Thecc1EG043184 Thecc1EG004966 Thecc1EG030107 Thecc1EG005083
Thecc1EG033690 Thecc1EG019300 Thecc1EG005967 Thecc1EG008182 Thecc1EG001669 Thecc1EG030372 Thecc1EG042282 Thecc1EG046946 Thecc1EG005998 Thecc1EG000170 Thecc1EG031798 Thecc1EG007091 Thecc1EG021593 Thecc1EG030794 Thecc1EG000194 Thecc1EG014394 Thecc1EG005265 Thecc1EG022066 Thecc1EG004441 Thecc1EG020695 Thecc1EG029103 Thecc1EG004180 Thecc1EG006142 Thecc1EG015701 Thecc1EG007538
Thecc1EG041188 Thecc1EG027348 Thecc1EG005695 Thecc1EG019686 Thecc1EG044328 Thecc1EG046888 Thecc1EG027747 Thecc1EG037785 Thecc1EG034772 Thecc1EG041684 Thecc1EG027350 Thecc1EG040725 Thecc1EG040834 Thecc1EG011223 Thecc1EG003326 Thecc1EG007084 Thecc1EG041912 Thecc1EG042197 Thecc1EG001062 Thecc1EG009115 Thecc1EG031702 Thecc1EG030001 Thecc1EG031088 Thecc1EG015081 Thecc1EG035820
Thecc1EG032284 Thecc1EG014636 Thecc1EG015171 Thecc1EG010745 Thecc1EG020921 Thecc1EG038217 Thecc1EG017452 Thecc1EG028353 Thecc1EG006125 Thecc1EG001687 Thecc1EG014919 Thecc1EG020362 Thecc1EG006534 Thecc1EG027120 Thecc1EG001230 Thecc1EG007159 Thecc1EG004482 Thecc1EG015830 Thecc1EG003744 Thecc1EG002117 Thecc1EG030421 Thecc1EG045116 Thecc1EG004649 Thecc1EG004488 Thecc1EG015479
Thecc1EG033373 Thecc1EG017091 Thecc1EG029547 Thecc1EG022291 Thecc1EG004433 Thecc1EG032005 Thecc1EG021774 Thecc1EG028037 Thecc1EG007986 Thecc1EG043268 Thecc1EG021930 Thecc1EG005299 Thecc1EG005053 Thecc1EG021592 Thecc1EG002020 Thecc1EG026354 Thecc1EG021008 Thecc1EG028775 Thecc1EG004442 Thecc1EG012331 Thecc1EG026035 Thecc1EG032976 Thecc1EG006790 Thecc1EG016471 Thecc1EG016576
Thecc1EG022227 Thecc1EG046709 Thecc1EG024996 Thecc1EG040238 Thecc1EG034279 Thecc1EG020205 Thecc1EG010230 Thecc1EG014994 Thecc1EG044875 Thecc1EG041834 Thecc1EG001106 Thecc1EG019582 Thecc1EG001042 Thecc1EG034010 Thecc1EG005663 Thecc1EG044764 Thecc1EG004901 Thecc1EG011431 Thecc1EG034417 Thecc1EG006186 Thecc1EG000893 Thecc1EG001466 Thecc1EG007543 Thecc1EG020965 Thecc1EG046137
Thecc1EG015304 Thecc1EG038252 Thecc1EG030525 Thecc1EG047055 Thecc1EG016763 Thecc1EG031103 Thecc1EG029425 Thecc1EG014719 Thecc1EG036785 Thecc1EG034514 Thecc1EG038120 Thecc1EG011754 Thecc1EG019826 Thecc1EG011548 Thecc1EG018962 Thecc1EG001499 Thecc1EG042806 Thecc1EG006543 Thecc1EG004384 Thecc1EG006779 Thecc1EG021719 Thecc1EG032439 Thecc1EG012260 Thecc1EG021502 Thecc1EG038091
Thecc1EG036344 Thecc1EG026465 Thecc1EG038143 Thecc1EG042382 Thecc1EG004856 Thecc1EG044693 Thecc1EG021585 Thecc1EG006185 Thecc1EG033738 Thecc1EG045590 Thecc1EG015052 Thecc1EG010553 Thecc1EG036773 Thecc1EG035211 Thecc1EG022506 Thecc1EG016067 Thecc1EG015472 Thecc1EG006623 Thecc1EG037062 Thecc1EG007187 Thecc1EG005895 Thecc1EG000811 Thecc1EG037805 Thecc1EG025200 Thecc1EG045431
Thecc1EG040716 Thecc1EG005079 Thecc1EG019354 Thecc1EG032408 Thecc1EG041738 Thecc1EG036941 Thecc1EG020783 Thecc1EG031607 Thecc1EG027375 Thecc1EG041105 Thecc1EG014692 Thecc1EG029385 Thecc1EG005481 Thecc1EG000290 Thecc1EG018674 Thecc1EG026586 Thecc1EG009274 Thecc1EG039821 Thecc1EG042090 Thecc1EG005016 Thecc1EG031292 Thecc1EG034992 Thecc1EG014924 Thecc1EG037194 Thecc1EG000159
Thecc1EG014890 Thecc1EG011901 Thecc1EG005405 Thecc1EG001270 Thecc1EG029658 Thecc1EG041786 Thecc1EG021212 Thecc1EG011639 Thecc1EG046272 Thecc1EG034667 Thecc1EG031368 Thecc1EG045327 Thecc1EG022449 Thecc1EG019901 Thecc1EG029918 Thecc1EG016558 Thecc1EG006759 Thecc1EG038434 Thecc1EG024639 Thecc1EG034629 Thecc1EG036568 Thecc1EG005300 Thecc1EG032899 Thecc1EG004291 Thecc1EG028873
Thecc1EG036453 Thecc1EG025457 Thecc1EG041123 Thecc1EG031774 Thecc1EG037641 Thecc1EG041501 Thecc1EG029900 Thecc1EG038202 Thecc1EG022589 Thecc1EG019538 Thecc1EG036777 Thecc1EG016451 Thecc1EG000610 Thecc1EG025742 Thecc1EG029434 Thecc1EG000812 Thecc1EG005945 Thecc1EG030868 Thecc1EG042453 Thecc1EG031686 Thecc1EG041861 Thecc1EG007909 Thecc1EG026779 Thecc1EG007766 Thecc1EG006174
Thecc1EG006366 Thecc1EG045379 Thecc1EG029020 Thecc1EG021044 Thecc1EG016688 Thecc1EG014696 Thecc1EG000198 Thecc1EG034947 Thecc1EG029084 Thecc1EG020925 Thecc1EG016604 Thecc1EG030756 Thecc1EG006198 Thecc1EG001710 Thecc1EG016718 Thecc1EG042648 Thecc1EG046749 Thecc1EG025276 Thecc1EG030423 Thecc1EG012311 Thecc1EG015334 Thecc1EG004026 Thecc1EG046323 Thecc1EG035067 Thecc1EG028994
Thecc1EG019180 Thecc1EG042210 Thecc1EG021454 Thecc1EG005746 Thecc1EG029566 Thecc1EG044663 Thecc1EG014402 Thecc1EG046997 Thecc1EG003511 Thecc1EG036365 Thecc1EG021412 Thecc1EG007413 Thecc1EG000022 Thecc1EG014567 Thecc1EG029066 Thecc1EG044717 Thecc1EG032564 Thecc1EG044345 Thecc1EG033822 Thecc1EG015594 Thecc1EG034430 Thecc1EG007115 Thecc1EG004496 Thecc1EG000470 Thecc1EG034547
Thecc1EG036233 Thecc1EG022658 Thecc1EG001445 Thecc1EG034747 Thecc1EG022977 Thecc1EG029119 Thecc1EG002795 Thecc1EG042139 Thecc1EG019384 Thecc1EG011571 Thecc1EG019645 Thecc1EG011030 Thecc1EG026595 Thecc1EG005787 Thecc1EG004989 Thecc1EG009201 Thecc1EG035026 Thecc1EG004950 Thecc1EG029130 Thecc1EG017297 Thecc1EG011704 Thecc1EG029099 Thecc1EG046792 Thecc1EG004629 Thecc1EG010625
Thecc1EG014307 Thecc1EG030160 Thecc1EG006601 Thecc1EG006937 Thecc1EG035245 Thecc1EG021213 Thecc1EG007626 Thecc1EG031850 Thecc1EG024252 Thecc1EG033892 Thecc1EG000502 Thecc1EG030364 Thecc1EG006484 Thecc1EG011475 Thecc1EG018363 Thecc1EG005969 Thecc1EG005501 Thecc1EG027084 Thecc1EG027584 Thecc1EG019388 Thecc1EG011962 Thecc1EG033898 Thecc1EG007155 Thecc1EG034064 Thecc1EG040529
Thecc1EG011971 Thecc1EG038407 Thecc1EG030312 Thecc1EG004782 Thecc1EG027788 Thecc1EG022050 Thecc1EG037472 Thecc1EG000987 Thecc1EG042687 Thecc1EG041383 Thecc1EG027172 Thecc1EG030441 Thecc1EG000207 Thecc1EG002551 Thecc1EG013483 Thecc1EG020951 Thecc1EG026099 Thecc1EG026807 Thecc1EG000358 Thecc1EG006897 Thecc1EG015861 Thecc1EG006183 Thecc1EG017121 Thecc1EG008392 Thecc1EG046310
Thecc1EG025209 Thecc1EG021112 Thecc1EG024764 Thecc1EG000287 Thecc1EG037231 Thecc1EG002384 Thecc1EG025391 Thecc1EG037672 Thecc1EG019659 Thecc1EG011053 Thecc1EG025251 Thecc1EG012162 Thecc1EG000908 Thecc1EG042875 Thecc1EG034356 Thecc1EG041749 Thecc1EG000085 Thecc1EG002925 Thecc1EG019900 Thecc1EG031907 Thecc1EG035997 Thecc1EG032655 Thecc1EG036698 Thecc1EG021207 Thecc1EG012325
Thecc1EG033752 Thecc1EG000372 Thecc1EG033832 Thecc1EG021193 Thecc1EG027423 Thecc1EG042045 Thecc1EG024559 Thecc1EG004779 Thecc1EG027734 Thecc1EG029939 Thecc1EG011835 Thecc1EG034701 Thecc1EG007746 Thecc1EG017228 Thecc1EG021487 Thecc1EG014921 Thecc1EG000533 Thecc1EG037635 Thecc1EG042297 Thecc1EG016770 Thecc1EG032231 Thecc1EG031514 Thecc1EG005843 Thecc1EG037774 Thecc1EG006941
Thecc1EG004200 Thecc1EG005928 Thecc1EG037002 Thecc1EG004923 Thecc1EG039973 Thecc1EG019161 Thecc1EG038936 Thecc1EG046423 Thecc1EG034726 Thecc1EG021448 Thecc1EG020436 Thecc1EG036881 Thecc1EG031512 Thecc1EG007590 Thecc1EG012150 Thecc1EG003028 Thecc1EG034076 Thecc1EG012896 Thecc1EG030629 Thecc1EG038145 Thecc1EG006685 Thecc1EG047100 Thecc1EG029415 Thecc1EG022242 Thecc1EG015346
Thecc1EG035223 Thecc1EG025747 Thecc1EG043455 Thecc1EG020255 Thecc1EG041094 Thecc1EG015564 Thecc1EG005111 Thecc1EG015661 Thecc1EG008666 Thecc1EG010510 Thecc1EG015332 Thecc1EG010524 Thecc1EG021684 Thecc1EG034269 Thecc1EG027281 Thecc1EG034867 Thecc1EG021396 Thecc1EG015855 Thecc1EG015323 Thecc1EG003190 Thecc1EG021349 Thecc1EG005964 Thecc1EG037318 Thecc1EG033861 Thecc1EG038931
Thecc1EG036813 Thecc1EG007634 Thecc1EG022393 Thecc1EG042611 Thecc1EG005549 Thecc1EG033634 Thecc1EG041284 Thecc1EG034952 Thecc1EG034046 Thecc1EG016238 Thecc1EG005601 Thecc1EG017434 Thecc1EG021340 Thecc1EG001674 Thecc1EG029833 Thecc1EG022927 Thecc1EG007723 Thecc1EG042278 Thecc1EG034707 Thecc1EG030155 Thecc1EG006364 Thecc1EG021936 Thecc1EG046943 Thecc1EG004922 Thecc1EG033896
Thecc1EG032573 Thecc1EG043245 Thecc1EG017100 Thecc1EG001193 Thecc1EG021049 Thecc1EG042646 Thecc1EG026209 Thecc1EG022556 Thecc1EG035652 Thecc1EG043124 Thecc1EG026386 Thecc1EG020635 Thecc1EG034591 Thecc1EG012145 Thecc1EG015873 Thecc1EG038806 Thecc1EG002589 Thecc1EG020176 Thecc1EG031310 Thecc1EG046431 Thecc1EG025759 Thecc1EG005509 Thecc1EG012025 Thecc1EG022094 Thecc1EG007240
Thecc1EG035132 Thecc1EG023432 Thecc1EG010760 Thecc1EG028749 Thecc1EG006424
